Type II secretion/Type IV pili in Thiomicrospira cyclica ALM1

Genome GCF_000214825.1 (Gammaproteobacteria); 9 of 27 orthologous groups present.

- GspC, Type II secretion system/type IV pili GspC/PulC/PilP protein, contains PDZ domain (COG3031): THICY_RS05140 (WP_157862725.1, 265 aa)
- GspD, Type II/type III secretion systems/type IV pilus secretin GspD/PulD/PilQ/YscC/InvG/EscC/HrcC,GspD/ SctC family (COG1450): THICY_RS05135 (WP_013835550.1, 694 aa), THICY_RS05950 (WP_013835712.1, 506 aa)
- GspE, Type II secretion system/type IV pilus assembly ATPase GspE/PulE/PilB (COG2804): THICY_RS05130 (WP_013835549.1, 480 aa), THICY_RS05945 (WP_013835711.1, 509 aa)
- GspF, Type II secretion system/type IV pilus membrane platform protein GspF/PulF/PilC (COG1459): THICY_RS05125 (WP_013835548.1, 413 aa), THICY_RS05940 (WP_245534944.1, 412 aa)
- GspN, Type II secretion system protein GspN/PulN (COG6001): THICY_RS05085 (WP_013835540.1, 260 aa)
- GspO, Type II secretion system/type IV prepilin peptidase GspO/PulO/PilD (COG1989): THICY_RS08620 (WP_245534939.1, 195 aa)
- GspO, Type II secretion system/type IV prepilin peptidase GspO/PulO/PilD (COG2165): THICY_RS05115 (WP_013835546.1, 157 aa), THICY_RS05120 (WP_013835547.1, 145 aa), THICY_RS05925 (WP_013835707.1, 213 aa), THICY_RS06725 (WP_013835866.1, 244 aa)
- PulJ, Type II secretion system protein PulJ/XcpW (COG4795): THICY_RS05105 (WP_013835544.1, 207 aa)
- PilV, Type IV pilus minor pilin/pseudopilin PilV (COG4967): THICY_RS08615 (WP_049778963.1, 124 aa)
Not found in this genome: EpsS (COG6003), FimT (COG4970), GspL (COG4972), GspM (COG3166), GspS (COG6002), ComE (COG4796), PilO (COG3167), FimV (COG3170), PilA (COG4969), PilE (COG4968), PilF (COG3063), PilJ (COG6004), PilT (COG2805), PilW (COG4966), PilX (COG4726), PilY1 (COG3419), PilX2 (COG6006), PilY2 (COG6005)
